Cytoskeleton organisation > microfilament network > actin polymerisation > Arp2/3 actin polymerization initiation complex > component Arp3
Avicennia marina, MapMan bin assignment (PLAZA 5.0)

Identifier: 20.2.2.1.2
Parent bin: Cytoskeleton organisation > microfilament network > actin polymerisation > Arp2/3 actin polymerization initiation complex

Genes assigned to this bin (2):
- MSTRG.547
- MSTRG.7957
